Organism: Aliiruegeria lutimaris. Proteins placed by automatic annotation (unreviewed entries).

Member: phosphatidylglycerol--prolipoprotein diacylglyceryl transferase (EC 2.5.1.145). Genes: lgt (SAMN04488026_103422, A0A1G9A331)
  L-cysteinyl-[prolipoprotein] + a 1,2-diacyl-sn-glycero-3-phospho-(1'-sn-glycerol) = an S-1,2-diacyl-sn-glyceryl-L-cysteinyl-[prolipoprotein] + sn-glycerol 1-phosphate + H(+) [RHEA:56712]

Pathway: lipoprotein biosynthesis (diacylglyceryl transfer) (protein modification) in Aliiruegeria lutimaris.
